Protein glycosylation in Halobacterium jilantaiense

Class: Protein modification. Proteins placed by automatic annotation (unreviewed entries).

Other members. Genes: SAMN04487945_0331 (A0A1I0MS84)
